Prephenate biosynthesis in Humisphaera borealis

Class: Metabolic intermediate biosynthesis. Proteins placed by automatic annotation (unreviewed entries).

Sub-pathway: prephenate from chorismate
Step 1 of 1: chorismate mutase (EC 5.4.99.5); prephenate dehydratase (EC 4.2.1.51). Genes: pheA (IPV69_02990, A0A7M2WYQ2)
  chorismate = prephenate [RHEA:13897]
  prephenate + H(+) = 3-phenylpyruvate + CO2 + H2O [RHEA:21648]
